# FoxO signaling pathway - Haliaeetus leucocephalus (bald eagle)
KEGG pathway hle04068
Organism: Haliaeetus leucocephalus (bald eagle) (Eukaryotes > Animals > Birds > Accipitriformes)
The steps and any description are KEGG's general ones. This genome's genes are matched to them by orthology.
Only part of this genome's gene assignments is listed here.
Class: Environmental Information Processing > Signal transduction

The forkhead box O (FOXO) family of transcription factors regulates the expression of genes in cellular physiological events including apoptosis, cell-cycle control, glucose metabolism, oxidative stress resistance, and longevity. A central regulatory mechanism of FOXO proteins is phosphorylation by the serine-threonine kinase Akt/protein kinase B (Akt/PKB), downstream of phosphatidylinositol 3-kinase (PI3K), in response to insulin or several growth factors. Phosphorylation at three conserved residues results in the export of FOXO proteins from the nucleus to the cytoplasm, thereby decreasing expression of FOXO target genes. In contrast, the stress-activated c-Jun N-terminal kinase (JNK) and the energy sensing AMP-activated protein kinase (AMPK), upon oxidative and nutrient stress stimuli phosphorylate and activate FoxOs. Aside from PKB, JNK and AMPK, FOXOs are regulated by multiple players through several post-translational modifications, including phosphorylation, but also acetylation, methylation and ubiquitylation.

[Interactions and regulation (reference wiring, genes placed by orthology)]
- TGFB2/TGFB3 activates TGFBR1/TGFBR2/104833361 [TGFBR2].
- TGFBR1/TGFBR2/104833361 [TGFBR2] activates SMAD3.
- ADP activates STK11.
- STK11 activates PRKAA1 group (PRKAA1, PRKAB1, PRKAB2, PRKAG1, PRKAG3, PRKAG2) and FOXO1 group (FOXO1, FOXO3, FOXO4, FOXO6) by phosphorylation.
- PRKAA1 group activates FOXO1 group by phosphorylation.
- AMP activates STK11.
- SMAD4/104830562 [SMAD4] activates SMAD3.
- MAPK8/MAPK10/MAPK9 activates FOXO1 group by phosphorylation.
- STK4 activates FOXO1 group by phosphorylation.
- NLK inhibits FOXO1 group by phosphorylation.
- IGF1 activates IGF1R.
- IGF1R activates IRS1/IRS4/IRS2.
- IRS1/IRS4/IRS2 activates PIK3CB group (PIK3CB, PIK3CA, PIK3CD, PIK3R2, PIK3R1, PIK3R3).
- PIK3CB group activates Phosphatidylinositol-3,4,5-trisphosphate.
- Phosphatidylinositol-3,4,5-trisphosphate activates PDPK1.
- PDPK1 activates CHUK/IKBKB, AKT3/AKT2/AKT1 and SGK1/SGK2/104837045 [SGK3] by phosphorylation.
- SGK1/SGK2/104837045 [SGK3] inhibits FOXO1 group by phosphorylation.
- AKT3/AKT2/AKT1 activates CHUK/IKBKB by phosphorylation.
- AKT3/AKT2/AKT1 inhibits FOXO1 group by phosphorylation.
- CHUK/IKBKB inhibits FOXO1 group by phosphorylation.
- CHUK/IKBKB inhibits PTEN.
- PTEN inhibits Phosphatidylinositol-3,4,5-trisphosphate by dephosphorylation.
- INS activates INSR.
- INSR activates IRS1/IRS4/IRS2.
- SETD7 inhibits FOXO1 group by methylation.
- L-Glutamate activates GRM1.
- GRM1 binds HOMER3/HOMER2/HOMER1 and AGAP2.
- HOMER3/HOMER2/HOMER1 indirectly activates PIK3CB group.
- AGAP2 indirectly activates PIK3CB group.
- IL6 indirectly activates STAT3.
- STAT3 activates FOXO1 group.
- IL10 indirectly activates STAT3.
- CSNK1E activates FOXO1 group by phosphorylation.
- MAPK11 group (MAPK11, MAPK12, MAPK14, MAPK13) activates FOXO1 group by phosphorylation.
- CDK2 inhibits FOXO1 group by phosphorylation.
- USP7 inhibits FOXO1 group.
- FOXO1 group induces expression of CCNB1/CCNB2/CCNB3, CCND1/CCND2, CCNG2, CDKN1A/104836625 [CDKN1A], CDKN1B, RBL2, PLK1 group (PLK1, PLK2, PLK3, PLK4), GADD45B/GADD45G, FASLG, TNFSF10, BCL6, BNIP3, ATG12, GABARAPL1, CAT, SOD2, ATM, PCK1/104835263 [pckA], G6PC2/G6PC3/G6PC1, IL7R, KLF2, S1PR1/S1PR4, RAG1/RAG2 and FBXO25/FBXO32.
- EGF activates EGFR.
- EGFR activates GRB2.
- GRB2 activates SOS1/SOS2.
- SOS1/SOS2 activates HRAS/KRAS/NRAS.
- HRAS/KRAS/NRAS activates BRAF/RAF1.
- BRAF/RAF1 activates MAP2K1/MAP2K2 by phosphorylation.
- MAP2K1/MAP2K2 activates MAPK1 by phosphorylation.
- MAPK1 inhibits FOXO1 group by phosphorylation.

[Genes]
- PIK3CB (104832206): phosphatidylinositol-4,5-bisphosphate 3-kinase catalytic subunit alpha/beta/delta [K00922; EC 2.7.1.153]
- PIK3CA (104835107): phosphatidylinositol-4,5-bisphosphate 3-kinase catalytic subunit alpha/beta/delta [K00922; EC 2.7.1.153]
- PIK3CD (104837915): phosphatidylinositol-4,5-bisphosphate 3-kinase catalytic subunit alpha/beta/delta [K00922; EC 2.7.1.153]
- G6PC2 (104831564): glucose-6-phosphatase [K01084; EC 3.1.3.9]
- G6PC3 (104835255): glucose-6-phosphatase [K01084; EC 3.1.3.9]
- G6PC1 (104842957): glucose-6-phosphatase [K01084; EC 3.1.3.9]
- PTEN (104830792): phosphatidylinositol-3,4,5-trisphosphate 3-phosphatase and dual-specificity protein phosphatase PTEN [K01110; EC 3.1.3.16, 3.1.3.48, 3.1.3.67]
- PCK1 (104833071): phosphoenolpyruvate carboxykinase, cytosolic [GTP] [K01596; EC 4.1.1.32]
- 104835263: phosphoenolpyruvate carboxykinase [GTP], mitochondrial-like [K01596; EC 4.1.1.32]
- CDK2 (104830340): cyclin-dependent kinase 2 [K02206; EC 2.7.11.22]
- PIK3R2 (104828487): phosphoinositide-3-kinase regulatory subunit alpha/beta/delta [K02649]
- PIK3R1 (104839910): phosphoinositide-3-kinase regulatory subunit alpha/beta/delta [K02649]
- PIK3R3 (104841050): phosphoinositide-3-kinase regulatory subunit alpha/beta/delta [K02649]
- HRAS (104828686): GTPase HRas [K02833]
- SOS1 (104828637): son of sevenless [K03099]
- SOS2 (104839461): son of sevenless [K03099]
- CAT (104829428): catalase [K03781; EC 1.11.1.6]
- SKP2 (104830611): F-box and leucine-rich repeat protein 1 (S-phase kinase-associated protein 2) [K03875]
- S1PR1 (104829410): sphingosine 1-phosphate receptor 1 [K04288]
- S1PR4 (104829067): sphingosine 1-phosphate receptor 4 [K04293]
- EGF (104843353): epidermal growth factor [K04357]
- EGFR (104840682): epidermal growth factor receptor [K04361; EC 2.7.10.1]
- GRB2 (104839170): growth factor receptor-bound protein 2 [K04364]
- BRAF (104830972): serine\/threonine-protein kinase B-raf isoform X1 [K04365; EC 2.7.11.1]
- RAF1 (104842226): RAF proto-oncogene serine\/threonine-protein kinase isoform X1 [K04366; EC 2.7.11.1]
- MAP2K1 (104834611): dual specificity mitogen-activated protein kinase kinase 1 [K04368; EC 2.7.12.2]
- MAP2K2 (104828537): dual specificity mitogen-activated protein kinase kinase 2 [K04369; EC 2.7.12.2]
- MAPK1 (104840603): mitogen-activated protein kinase 1 [K04371; EC 2.7.11.24]
- 104833361: TGF-beta receptor type-2-like [K04388; EC 2.7.11.30]
- TGFBR2 (104842182): TGF-beta receptor type-2 [K04388; EC 2.7.11.30]
- FASLG (104840355): tumor necrosis factor ligand superfamily member 6 [K04389]
- GADD45B (104829111): growth arrest and DNA-damage-inducible protein [K04402]
- GADD45G (104832485): growth arrest and DNA-damage-inducible protein [K04402]
- STK4 (104833225): serine\/threonine-protein kinase 4 [K04411]
- MAPK8 (104829319): mitogen-activated protein kinase 8 isoform X1 [K04440; EC 2.7.11.24]
- MAPK10 (104829902): mitogen-activated protein kinase 10 isoform X1 [K04440; EC 2.7.11.24]
- MAPK9 (104838882): mitogen-activated protein kinase 9 isoform X1 [K04440; EC 2.7.11.24]
- MAPK11 (104840382): mitogen-activated protein kinase 11 isoform X1 [K04441; EC 2.7.11.24]
- MAPK12 (104840411): mitogen-activated protein kinase 12 [K04441; EC 2.7.11.24]
- MAPK14 (104842349): mitogen-activated protein kinase 14 isoform X1 [K04441; EC 2.7.11.24]
- MAPK13 (104842350): mitogen-activated protein kinase 13 isoform X1 [K04441; EC 2.7.11.24]
- AKT3 (104828714): RAC-gamma serine\/threonine-protein kinase isoform X1 [K04456; EC 2.7.11.1]
- AKT2 (104831072): RAC-beta serine\/threonine-protein kinase isoform X1 [K04456; EC 2.7.11.1]
- AKT1 (104842044): RAC-alpha serine\/threonine-protein kinase [K04456; EC 2.7.11.1]
- CHUK (104833467): inhibitor of nuclear factor kappa-B kinase subunit alpha isoform X1 [K04467; EC 2.7.11.10]
- NLK (104835706): serine\/threonine-protein kinase NLK isoform X1 [K04468; EC 2.7.11.24]
- 104828879: histone acetyltransferase p300-like isoform X1 [K04498; EC 2.3.1.48]
- CREBBP (104838568): CREB-binding protein isoform X1 [K04498; EC 2.3.1.48]
- 104830562: mothers against decapentaplegic homolog 4 [K04501]
- SMAD4 (104841392): mothers against decapentaplegic homolog 4 [K04501]
- CCND1 (104829446): G1/S-specific cyclin-D1 [K04503]
- INS (104829565): insulin [K04526]
- INSR (104828493): insulin receptor [K04527; EC 2.7.10.1]
- SOD2 (104842267): superoxide dismutase, Fe-Mn family [K04564; EC 1.15.1.1]
- GRM1 (104842275): metabotropic glutamate receptor 1 [K04603]
- TGFBR1 (104837652): TGF-beta receptor type-1 [K04674; EC 2.7.11.30]
- STAT3 (104842944): signal transducer and activator of transcription 3 isoform X1 [K04692]
- TNFSF10 (104835094): tumor necrosis factor ligand superfamily member 10 [K04721]
- ATM (104834920): serine-protein kinase ATM isoform X1 [K04728; EC 2.7.11.1]
- IL7R (104830620): interleukin 7 receptor [K05072]
- IGF1R (104834576): insulin-like growth factor 1 receptor isoform X1 [K05087; EC 2.7.10.1]
- IL6 (104838075): interleukin 6 [K05405]
- IL10 (104839037): interleukin-10 [K05443]
- IGF1 (104831000): insulin-like growth factor 1 [K05459]
- CCNB1 (104839958): G2/mitotic-specific cyclin-B1 [K05868]
- PDPK1 (104833677): 3-phosphoinositide-dependent protein kinase 1 isoform X1 [K06276; EC 2.7.11.1]
- CDKN1B (104836626): cyclin-dependent kinase inhibitor 1B [K06624]
- 104836625: cyclin-dependent kinase inhibitor 1A [K06625]
- CDKN1A (104842341): cyclin-dependent kinase inhibitor 1A [K06625]
- PLK1 (104833748): serine\/threonine-protein kinase PLK1 [K06631; EC 2.7.11.21]
- MDM2 (104828224): E3 ubiquitin-protein ligase Mdm2 [K06643; EC 2.3.2.27]
- IRS4 (104832692): insulin receptor substrate 2 [K07187]
- IRS2 (104836952): insulin receptor substrate 2 [K07187]
- PRKAA1 (104843076): 5'-AMP-activated protein kinase catalytic subunit alpha-1 isoform X1 [K07198; EC 2.7.11.31]
- PRKAB1 (104836093): 5'-AMP-activated protein kinase, regulatory beta subunit [K07199]
- PRKAB2 (104840295): 5'-AMP-activated protein kinase, regulatory beta subunit [K07199]
- PRKAG1 (104831154): 5'-AMP-activated protein kinase, regulatory gamma subunit [K07200]
- PRKAG3 (104832150): 5'-AMP-activated protein kinase, regulatory gamma subunit [K07200]
- PRKAG2 (104843290): 5'-AMP-activated protein kinase, regulatory gamma subunit [K07200]
- FOXO1 (104841624): forkhead box protein O1 [K07201]
- IKBKB (104828788): inhibitor of nuclear factor kappa-B kinase subunit beta [K07209; EC 2.7.11.10]
- STK11 (104829096): serine\/threonine-protein kinase STK11 isoform X1 [K07298; EC 2.7.11.1]
- KRAS (104836701): GTPase KRas [K07827]
- NRAS (104838685): GTPase NRas [K07828]
- ATG12 (104828593): ubiquitin-like protein ATG12 [K08336]
- GABARAPL1 (104836661): GABA(A) receptor-associated protein [K08341]
- PLK2 (104839941): serine\/threonine-protein kinase PLK2 [K08861; EC 2.7.11.21]
- PLK3 (104841208): serine\/threonine-protein kinase PLK3 [K08862; EC 2.7.11.21]
- PLK4 (104829937): serine\/threonine-protein kinase PLK4 [K08863; EC 2.7.11.21]
- CSNK1E (104831762): casein kinase I isoform epsilon [K08960; EC 2.7.11.1]
- FOXG1 (104835955): LOW QUALITY PROTEIN: forkhead box protein G1 [K09385]
- FOXO3 (104835460): forkhead box protein O3 [K09408]
- CCNG2 (104836779): cyclin G2 [K10146]
- CCND2 (104836645): G1/S-specific cyclin-D2 [K10151]
- FBXO25 (104831265): F-box protein 25/32 [K10305]
- FBXO32 (104837675): F-box protein 25/32 [K10305]
- RAG1 (104843212): V(D)J recombination-activating protein 1 [K10628; EC 2.3.2.27]
- RAG2 (104843210): recombination-activating protein 2 [K10988]
- SIRT1 (104839601): NAD-dependent protein deacetylase sirtuin 1 [K11411; EC 2.3.1.286]
- SETD7 (104841757): [histone H3]-lysine4 N-methyltransferase [K11431; EC 2.1.1.364]
- USP7 (104838606): ubiquitin carboxyl-terminal hydrolase 7 [K11838; EC 3.4.19.12]
- FOXO4 (104830439): forkhead box protein O4 [K12358]
- SGK1 (104836223): serine\/threonine-protein kinase Sgk1 isoform X1 [K13302; EC 2.7.11.1]
- SGK2 (104842008): serine\/threonine-protein kinase Sgk2 [K13303; EC 2.7.11.1]
- 104837045: serine\/threonine-protein kinase Sgk3 isoform X1 [K13304; EC 2.7.11.1]
- TGFB2 (104828464): transforming growth factor beta-2 [K13376]
- TGFB3 (104841819): transforming growth factor beta-3 [K13377]
- HOMER3 (104829133): homer [K15010]
- HOMER2 (104834724): homer [K15010]
- HOMER1 (104841315): homer [K15010]
- BNIP3 (104840791): BCL2/adenovirus E1B 19 kDa protein-interacting protein 3 [K15464]
- BCL6 (104835180): B-cell lymphoma 6 protein [K15618]
- IRS1 (104832290): insulin receptor substrate 1 [K16172]
- RBL2 (104842523): retinoblastoma-like protein 2 isoform X1 [K16332]
- KLF2 (104828508): Krueppel-like factor 2 [K17845]
- FOXO6 (104837334): forkhead box protein O6 [K17847]
- AGAP2 (104835067): Arf-GAP with GTPase, ANK repeat and PH domain-containing protein 2 [K17848]
- CCNB2 (104834454): G2/mitotic-specific cyclin-B2 [K21770]
- CCNB3 (104831494): G2/mitotic-specific cyclin-B3 [K21771]
- SMAD3 (104834616): mothers against decapentaplegic homolog 3 [K23605]
